KBase model GCF_000010585.1: Peptidoglycan biosynthesis
Organism: Macrococcoides caseolyticum JCSC5402
7 reactions and 4 genes.
The model file names no subsystems; reactions are grouped by the subsystem or pathway that their identifiers have in BiGG, VMH, KEGG or MetaCyc, so a group may be only a fragment of its pathway.

reaction | equation | compartment | EC | gene rule | PMID
rxn03901_c0: Undecaprenyl-diphosphate phosphohydrolase | H2O + Bactoprenyl diphosphate → Phosphate + 2 H+ + Undecaprenylphosphate | cytosol | 3.6.1.27 | MCCL_RS02410 | -
rxn03903_c0: UDPMurAc(oyl-L-Ala-D-gamma-Glu-L-Lys-D-Ala-D-Ala):undecaprenyl-phosphate phospho-N-acetylmuramoyl-pentapeptide-transferase | Undecaprenylphosphate + UDPMurAc(oyl-L-Ala-D-gamma-Glu-L-Lys-D-Ala-D-Ala) ⇌ UMP + MurAc(oyl-L-Ala-D-gamma-Glu-L-Lys-D-Ala-D-Ala)-diphospho- undecaprenol | cytosol | 2.7.8.13 | MCCL_RS04095 | -
rxn03904_c0: UDP-N-acetylmuramoyl-L-alanyl-gamma-D-glutamyl-meso-2,6-diaminopimeloyl-D-alanyl-D-alanine:undecaprenyl-phosphate phospho-N-acetylmuramoyl-pentapeptide-transferase | Undecaprenylphosphate + UDP-N-acetylmuramoyl-L-alanyl-D-glutamyl-6-carboxy-L-lysyl-D-alanyl- D-alanine ⇌ UMP + Undecaprenyl-diphospho-N-acetylmuramoyl-L-alanyl-D-glutamyl-meso-2-6-diaminopimeloyl-D-alanyl-D-alanine | cytosol | 2.7.8.13 | MCCL_RS04095 | -
rxn03408_c0: UDP-N-acetyl-D-glucosamine:undecaprenyl-diphospho-N-acetylmuramoyl-L-alanyl-gamma-D-glutamyl-meso-2,6-diaminopimeloyl-D-alanyl-D-alanine 4-beta-N-acetylglucosaminlytransferase | UDP-N-acetylglucosamine + Undecaprenyl-diphospho-N-acetylmuramoyl-L-alanyl-D-glutamyl-meso-2-6-diaminopimeloyl-D-alanyl-D-alanine ⇌ UDP + Undecaprenyl-diphospho-N-acetylmuramoyl--N-acetylglucosamine-L-ala-D-glu-meso-2-6-diaminopimeloyl-D-ala-D-ala | cytosol | 2.4.1.227 | MCCL_RS05995 | -
rxn03409_c0: Undecaprenyl-diphospho-N-acetylmuramoyl-(N-acetylglucosamine)- | ATP + NH3 + Undecaprenyl-diphospho-N-acetylmuramoyl--N-acetylglucosamine-L-ala-D-glu-meso-2-6-diaminopimeloyl-D-ala-D-ala → ADP + Phosphate + H+ + Undecaprenyl-diphospho-N-acetylmuramoyl-(N-acetylglucosamine)-L-alanyl-D-glutaminyl-meso-2,6-diaminopimeloyl-D-alanyl-D-alanine | cytosol | 6.3.1.2 | MCCL_RS04905 | -
rxn03933_c0: UDP-N-acetyl-D-glucosamine:N-acetyl-alpha-D-muramyl(oyl-L-Ala-gamma-D-Glu-L-Lys-D-Ala-D-Ala)-diphosphoundecaprenol 4-beta-N-acetylglucosaminlytransferase | UDP-N-acetylglucosamine + MurAc(oyl-L-Ala-D-gamma-Glu-L-Lys-D-Ala-D-Ala)-diphospho- undecaprenol ⇌ UDP + Undecaprenyl-diphospho-N-acetylmuramoyl-(N-acetylglucosamine)-L-alanyl-gamma-D-glutamyl-L-lysyl-D-alanyl-D-alanine | cytosol | 2.4.1.227 | MCCL_RS05995 | -
rxn03407_c0: Undecaprenyl-diphospho-N-acetylmuramoyl-(N-acetylglucosamine)-L-alanyl-gamma-D-glutamyl-L-lysyl-D-alanyl-D-alanine:ammonia ligase (ADP-forming) | ATP + NH3 + Undecaprenyl-diphospho-N-acetylmuramoyl-(N-acetylglucosamine)-L-alanyl-gamma-D-glutamyl-L-lysyl-D-alanyl-D-alanine → ADP + Phosphate + H+ + Undecaprenyl-diphospho-N-acetylmuramoyl-(N-acetylglucosamine)-L-alanyl-D-isoglutaminyl-L-lysyl-D-alanyl-D-alanine | cytosol | 6.3.5.- | MCCL_RS04905 | -